A KEGG organism pathway
Organism: Mesorhizobium ciceri biovar biserrulae (Prokaryotes > Bacteria > Alphaproteobacteria > Mesorhizobium)
Projected from a reference pathway through KEGG orthologs, so not all of it need apply to this organism.

Reactions
- Digalactosylceramide => Galactosylceramide. Digalactosylceramide + H2O <=> Galactosylceramide + D-Galactose (R04019, EC 3.2.1.22). Catalysed by alpha-galactosidase: Mesci_2357, Mesci_2362.
- alpha-D-Galactosyl-(1->4)-beta-D-galactosyl-(1->4)-beta-D-glucosyl-(1<->1)-ceramide => Lactosylceramide. alpha-D-Galactosyl-(1->4)-beta-D-galactosyl-(1->4)-beta-D-glucosyl-(1<->1)-ceramide + H2O <=> D-Galactose + Lactosylceramide (R03618, EC 3.2.1.22). Catalysed by alpha-galactosidase: Mesci_2357, Mesci_2362.

Other genes on the map
- Mesci_5983: Ceramide glucosyltransferase [K29114; EC 2.4.1.-]

Name of this pathway: Sphingolipid metabolism - Mesorhizobium ciceri biovar biserrulae
KEGG pathway mci00600
Class: Metabolism > Lipid metabolism
